Organism: Synechococcus elongatus PCC 7942
Source: SynelCyc 26.5
This pathway was predicted computationally in this organism.

Reactions in order:
1. ATP + acetyl-CoA + hydrogen carbonate => H+ + malonyl-CoA + phosphate + ADP (EC 6.4.1.2)
   enzyme: acetyl-CoA carboxylase, encoded by accD (SYNPCC7942_1956) + accA (SYNPCC7942_1595) + accB (SYNPCC7942_2564) + accC (SYNPCC7942_1379)
2. a soluble [acyl-carrier protein] + malonyl-CoA => coenzyme A + a malonyl-[acp] (EC 2.3.1.86, 2.3.1.85, 2.3.1.39)
   enzyme: malonyl CoA-acyl carrier protein transacylase, encoded by fabD (SYNPCC7942_1456)
3. acetyl-CoA + a malonyl-[acp] + H+ => an acetoacetyl-[acp] + coenzyme A + CO2 (EC 2.3.1.180)
   enzyme: β-ketoacyl-ACP synthase, encoded by fabH (SYNPCC7942_1455); located in cytosol; evidence: computational, PMID 15189570
4. acetyl-CoA + a soluble [acyl-carrier protein] => coenzyme A + an acetyl-[acp] (EC 2.3.1.86, 2.3.1.85, 2.3.1.38)
   enzyme: [acyl-carrier-protein] S-acetyltransferase, encoded by fabH (SYNPCC7942_1455); located in cytosol
5. an acetyl-[acp] + a malonyl-[acp] + H+ => a soluble [acyl-carrier protein] + an acetoacetyl-[acp] + CO2 (EC 2.3.1.86, 2.3.1.85, 2.3.1.41)
   enzyme: 3-oxoacyl-(acyl-carrier-protein) synthase II, encoded by fabF (SYNPCC7942_0537)
6. a malonyl-[acp] + H+ => an acetyl-[acp] + CO2 (EC 2.3.1)
   enzyme: malonyl-acp decarboxylase, encoded by fabF (SYNPCC7942_0537)

Genes (7): accD, accA, accB, accC, fabD, fabH, fabF

The pathway described above is: superpathway of fatty acid biosynthesis initiation (E. coli)

Identifier: FASYN-INITIAL-PWY
Pathway class: Fatty Acid Biosynthesis
Sub-pathways: fatty acid biosynthesis initiation II; fatty acid biosynthesis initiation III; fatty acid biosynthesis initiation I
Linked pathways: an acetoacetyl-[acp] -> fatty acid elongation -- saturated
Evidence: computational
